D-alanine biosynthesis in Flavobacterium akiainvivens

Class: Amino-acid biosynthesis. Proteins placed by automatic annotation (unreviewed entries).

Sub-pathway: D-alanine from L-alanine
Step 1 of 1: alanine racemase (EC 5.1.1.1). Genes: AM493_12635 (A0A0M8MBQ3)
  L-alanine = D-alanine [RHEA:20249]
